MapMan bin: DNA damage response > nonhomologous end-joining (NHEJ) repair > Ku70-Ku80 helicase complex > component KU70
Species: Sorghum bicolor
Database: MapMan bin assignment (PLAZA 5.0)
Identifier: 14.4.1.1
Parent bin: DNA damage response > nonhomologous end-joining (NHEJ) repair > Ku70-Ku80 helicase complex

Genes assigned to this bin (2):
- LOC8060759 (ATP-dependent DNA helicase 2 subunit KU70)
- LOC8081583 (ATP-dependent DNA helicase 2 subunit KU70)
